Organism: Klebsiella pneumoniae subsp. pneumoniae HS11286. Proteins placed by automatic annotation (unreviewed entries).

Sub-pathway: 2-amino-4-hydroxy-6-hydroxymethyl-7,8-dihydropteridine diphosphate from 7,8-dihydroneopterin triphosphate
Step 3 of 4: dihydroneopterin aldolase (EC 4.1.2.25); 7,8-dihydroneopterin epimerase (EC 5.1.99.8). Genes: KPHS_45910 (A0A0H3H383)
  7,8-dihydroneopterin = 6-hydroxymethyl-7,8-dihydropterin + glycolaldehyde [RHEA:10540]
  7,8-dihydroneopterin = 7,8-dihydromonapterin [RHEA:45328]

Sub-pathway: 7,8-dihydrofolate from 2-amino-4-hydroxy-6-hydroxymethyl-7,8-dihydropteridine diphosphate and 4-aminobenzoate
Step 1 of 2: dihydropteroate synthase (EC 2.5.1.15). Genes: KPHS_p300880 (A0A0H3GZK9), KPHS_p300670 (A0A0H3GZX2), KPHS_47260 (A0A0H3H3I7)
  (7,8-dihydropterin-6-yl)methyl diphosphate + 4-aminobenzoate = 7,8-dihydropteroate + diphosphate [RHEA:19949]
Step 2 of 2: tetrahydrofolate synthase (EC 6.3.2.17); dihydrofolate synthase (EC 6.3.2.12). Genes: KPHS_37740 (A0A0H3GVS7)
  (6S)-5,6,7,8-tetrahydrofolyl-(gamma-L-Glu)(n) + L-glutamate + ATP = (6S)-5,6,7,8-tetrahydrofolyl-(gamma-L-Glu)(n+1) + ADP + phosphate + H(+) [RHEA:10580]
  7,8-dihydropteroate + L-glutamate + ATP = 7,8-dihydrofolate + ADP + phosphate + H(+) [RHEA:23584]
  10-formyltetrahydrofolyl-(gamma-L-Glu)(n) + L-glutamate + ATP = 10-formyltetrahydrofolyl-(gamma-L-Glu)(n+1) + ADP + phosphate + H(+) [RHEA:51904]
  (6R)-5,10-methylenetetrahydrofolyl-(gamma-L-Glu)(n) + L-glutamate + ATP = (6R)-5,10-methylenetetrahydrofolyl-(gamma-L-Glu)(n+1) + ADP + phosphate + H(+) [RHEA:51912]

Sub-pathway: 5,6,7,8-tetrahydrofolate from 7,8-dihydrofolate
Step 1 of 1: dihydrofolate reductase (EC 1.5.1.3). Genes: KPHS_07570 (A0A0H3GI29)
  (6S)-5,6,7,8-tetrahydrofolate + NADP(+) = 7,8-dihydrofolate + NADPH + H(+) [RHEA:15009]

Not placed at a step:
Other members. Genes: KPHS_08690 (A0A0H3GNE6), KPHS_p300720 (A0A0H3GZX6), KPHS_p101250 (A0A0H3H5F1)

Pathway: tetrahydrofolate biosynthesis (cofactor biosynthesis) in Klebsiella pneumoniae subsp. pneumoniae HS11286.
